One subsystem of EMBL GEMs Pseudomonas sagittaria JCM 18195, a genome-scale metabolic model of Pseudomonas sagittaria JCM 18195: 13 reactions and 13 genes.
The model file names no subsystems; reactions are grouped by the subsystem or pathway that their identifiers have in BiGG, VMH, KEGG or MetaCyc, so a group may be only a fragment of its pathway.

1. Cystathionine b-lyase, EC 4.4.1.8
   L-Cystathionine + H2O -> L-Homocysteine + Ammonium + Pyruvate  (cytosol)
   Genes: WP_092432574.1

2. Adenosylhomocysteinase, EC 3.3.1.1
   S-Adenosyl-L-homocysteine + H2O <-> Adenosine + L-Homocysteine  (cytosol)
   Genes: WP_092429617.1

3. Methionine synthase, EC 2.1.1.13
   5-Methyltetrahydrofolate + L-Homocysteine -> H+ + L-Methionine + 5,6,7,8-Tetrahydrofolate  (cytosol)
   Genes: WP_092430765.1 or WP_092433960.1

4. Methionine adenosyltransferase, EC 2.5.1.6
   ATP + H2O + L-Methionine -> S-Adenosyl-L-methionine + Phosphate + Diphosphate  (cytosol)
   Genes: WP_092429964.1

5. Cytosine 5 methyltransferase, EC 2.1.1.37
   S-Adenosyl-L-methionine + Cytosine <-> S-Adenosyl-L-homocysteine + H+ + 5-Methylcytosine  (cytosol)

6. Methionine g lyase, EC 4.4.1.11
   H2O + L-Methionine -> 2-Oxobutanoate + Ammonium + Methanethiol  (cytosol)
   Genes: WP_092432574.1

7. Methionine oxidation (spontaneous)
   Hydrogen peroxide + L-Methionine -> H2O + L-Methionine Sulfoxide  (cytosol)
   Genes: none (spontaneous)

8. L-methionine-S-oxide reductase, EC 1.8.4.14
   L-Methionine Sulfoxide + Reduced thioredoxin -> H2O + L-Methionine + Oxidized thioredoxin  (cytosol)
   Genes: WP_092432704.1 or (WP_090312661.1 and WP_092430199.1)

9. Methionine oxidation 2 (spontaneous)
   Hydrogen peroxide + L-Methionine -> H2O + L-methionine-R-sulfoxide  (cytosol)
   Genes: none (spontaneous)

10. L-methionine-R-sulfoxide reductase, EC 1.8.4.14
   L-methionine-R-sulfoxide + Reduced thioredoxin -> H2O + L-Methionine + Oxidized thioredoxin  (cytosol)
   Genes: WP_092432704.1 or (WP_090312661.1 and WP_092428972.1)

11. METS, EC 2.1.1.13
   5-Methyltetrahydrofolate + L-Homocysteine -> L-Methionine + 5,6,7,8-Tetrahydrofolate  (cytosol)
   Genes: WP_092433960.1

12. Homoserine O trans acetylase, EC 2.3.1.31
   Acetyl-CoA + L-Homoserine <-> CoA + O Acetyl L homoserine  (cytosol)
   Genes: WP_092435550.1 or (WP_092429673.1 and WP_092429675.1)

13. O acetylhomoserine  thiol  lyase, EC 2.5.1.49
   Hydrogen sulfide + O Acetyl L homoserine -> Acetate + H+ + L-Homocysteine  (cytosol)
   Genes: WP_092430189.1

Genes: WP_092429617.1, WP_092430189.1, WP_092432574.1, WP_092435550.1, WP_092429673.1, WP_092429675.1, WP_092429964.1, WP_092430765.1, WP_092433960.1, WP_092432704.1, WP_090312661.1, WP_092430199.1, WP_092428972.1

Subsystem: Methionine Metabolism